Organism: Chenopodium quinoa
Source: MapMan bin assignment (PLAZA 5.0)

Genes assigned to this bin (2):
- AUR62005207
- LOC110736852 (F-actin-capping protein subunit alpha-like)

MapMan bin: Cytoskeleton organisation > microfilament network > actin polymerisation > actin capping protein heterodimer > component alpha
Identifier: 20.2.2.7.1
Parent bin: Cytoskeleton organisation > microfilament network > actin polymerisation > actin capping protein heterodimer
